2-deoxy-D-ribose 1-phosphate degradation in Lachnoanaerobaculum gingivalis

Class: Carbohydrate degradation. Proteins placed by automatic annotation (unreviewed entries).

Sub-pathway: D-glyceraldehyde 3-phosphate and acetaldehyde from 2-deoxy-alpha-D-ribose 1-phosphate
Step 2 of 2: deoxyribose-phosphate aldolase (EC 4.1.2.4). Genes: deoC (EHV10_00105, A0A3P3R0D2)
  2-deoxy-D-ribose 5-phosphate = D-glyceraldehyde 3-phosphate + acetaldehyde [RHEA:12821]
